Pentose phosphate pathway in Helicobacter heilmannii
Subsystem of EMBL GEMs Helicobacter heilmannii, a genome-scale metabolic model of Helicobacter heilmannii. It holds 11 reactions and 8 genes.
The model file names no subsystems; reactions are grouped by the subsystem or pathway that their identifiers have in BiGG, VMH, KEGG or MetaCyc, so a group may be only a fragment of its pathway.

1. Glucose 6-phosphate dehydrogenase (G6PDH2r), EC 1.1.1.49
   D-Glucose 6-phosphate + NADP+ ⇌ 6-phospho-D-glucono-1,5-lactone + H+ + NADPH  (cytosol)
   Genes: AOG36_RS00780

2. 6-phosphogluconolactonase (PGL), EC 3.1.1.31
   6-phospho-D-glucono-1,5-lactone + H2O → 6-Phospho-D-gluconate + H+  (cytosol)
   Genes: pgl

3. 6-phosphogluconate dehydratase (EDD), EC 4.2.1.12
   6-Phospho-D-gluconate → 2-Dehydro-3-deoxy-D-gluconate 6-phosphate + H2O  (cytosol)
   Genes: edd or edd

4. 2-dehydro-3-deoxy-phosphogluconate aldolase (EDA), EC 4.1.2.55
   2-Dehydro-3-deoxy-D-gluconate 6-phosphate → Glyceraldehyde 3-phosphate + Pyruvate  (cytosol)
   Genes: AOG36_RS00790

5. Transaldolase (TALA), EC 2.2.1.2
   Glyceraldehyde 3-phosphate + Sedoheptulose 7-phosphate ⇌ D-Erythrose 4-phosphate + D-Fructose 6-phosphate  (cytosol)
   Genes: tal

6. Transketolase (TKT2), EC 2.2.1.1
   D-Erythrose 4-phosphate + D-Xylulose 5-phosphate ⇌ D-Fructose 6-phosphate + Glyceraldehyde 3-phosphate  (cytosol)
   Genes: tkt

7. Transketolase (TKT1), EC 2.2.1.1
   Alpha-D-Ribose 5-phosphate + D-Xylulose 5-phosphate ⇌ Glyceraldehyde 3-phosphate + Sedoheptulose 7-phosphate  (cytosol)
   Genes: tkt

8. Glucose 6 phosphate isomerase (G6PI), EC 5.3.1.9
   D-Glucose 6-phosphate ⇌ Beta D glucose 6 phosphate  (cytosol)

9. Beta-D-Glucose-6-phosphate NADP+ 1-oxoreductase (G6PBDH), EC 1.1.1.49
   NADP+ + Beta D glucose 6 phosphate → 6-phospho-D-glucono-1,5-lactone + H+ + NADPH  (cytosol)
   Genes: AOG36_RS00780

10. Ribose-5-phosphate isomerase (RPI), EC 5.3.1.6
   Alpha-D-Ribose 5-phosphate ⇌ D-Ribulose 5-phosphate  (cytosol)
   Genes: rpiB

11. Ribulose 5-phosphate 3-epimerase (RPE), EC 5.1.3.1
   D-Ribulose 5-phosphate ⇌ D-Xylulose 5-phosphate  (cytosol)
   Genes: rpe